Organism: Avicennia marina
Source: MapMan bin assignment (PLAZA 5.0)

Genes assigned to this bin (1):
- MSTRG.1587

MapMan bin: Photosynthesis > photophosphorylation > photosystem II > assembly > stabilizing factor (Psb33)
Identifier: 1.1.1.3.13
Parent bin: Photosynthesis > photophosphorylation > photosystem II > assembly
